Organism: Schrenkiella parvula
Source: MapMan bin assignment (PLAZA 5.0)

Receptor protein (4):
Sp3g03420, SpUn0338_0010, Sp4g29460, Sp3g20800

Receptor regulatory factor (2):
Sp4g05950 Sp5g11170

Receptor regulatory factor (2):
Sp4g02820, Sp7g28360

Modulator (3):
Sp4g23530 Sp4g23550 Sp4g26160

Transducer EIN2 kinase (1):
Sp6g38990

Transducer (1):
Sp6g39460

EIN2-stabilizing factor (2):
Sp1g17280 Sp5g30270

Transducer (7):
Sp6g23400, Sp5g28920, Sp3g18790, Sp1g37880, Sp2g28180, Sp4g08230, Sp6g33280

EIN3-substrate-adaptor of SCF ubiquitin protein ligase complex (2):
Sp2g22190, Sp4g04780

MapMan bin: Phytohormone action > ethylene > perception and signal transduction
Identifier: 11.5.2
Parent bin: Phytohormone action > ethylene
Child terms with annotated genes: Phytohormone action > ethylene > perception and signal transduction > receptor protein (ETR/ERS) (4); Phytohormone action > ethylene > perception and signal transduction > receptor regulatory factor (RTE/RTH) (2); Phytohormone action > ethylene > perception and signal transduction > receptor regulatory factor (TRP1) (2); Phytohormone action > ethylene > perception and signal transduction > signal modulator (ARGOS) (3); Phytohormone action > ethylene > perception and signal transduction > signal transducer EIN2 kinase (CTR1) (1); Phytohormone action > ethylene > perception and signal transduction > signal transducer (EIN2) (1); Phytohormone action > ethylene > perception and signal transduction > EIN2-stabilizing factor (MHZ3) (2); Phytohormone action > ethylene > perception and signal transduction > signal transducer (EIN3/EIL) (7); Phytohormone action > ethylene > perception and signal transduction > EIN3-substrate-adaptor of SCF ubiquitin protein ligase complex (EBF) (2)
